Aminoacyl-tRNA biosynthesis in Muribaculaceae bacterium sp6 (metagenomic species pangenome msp_0199)
Subsystem of Gut microbiome atlas model msp_0199, a genome-scale metabolic model of Muribaculaceae bacterium sp6 (metagenomic species pangenome msp_0199). It holds 18 reactions.
The model file names no subsystems; reactions are grouped by the subsystem or pathway that their identifiers have in BiGG, VMH, KEGG or MetaCyc, so a group may be only a fragment of its pathway.

1. L-Tyrosine:tRNA(Tyr) ligase (AMP-forming), EC 6.1.1.1
   ATP + H+ + L-Tyrosine + tRNA(Tyr) → PPi + AMP + L-Tyrosyl-tRNA(Tyr)  (cytosol)

2. L-Alanine:tRNA(Ala) ligase (AMP-forming), EC 6.1.1.7
   ATP + L-Alanine + H+ + tRNA(Ala) → PPi + AMP + L-Alanyl-tRNA  (cytosol)

3. L-Arginine:tRNA(Arg) ligase (AMP-forming), EC 6.1.1.19
   ATP + L-Arginine + H+ + tRNA(Arg) → PPi + AMP + L-Arginyl-tRNA  (cytosol)

4. L-Asparagine:tRNA(Asn) ligase (AMP-forming), EC 6.1.1.22
   ATP + H+ + L-Asparagine + tRNA(Asn) → PPi + AMP + Asn-tRNA(Asn)  (cytosol)

5. L-Cysteine:tRNA(Cys) ligase (AMP-forming), EC 6.1.1.16
   ATP + H+ + L-Cysteine + tRNA(Cys) → PPi + AMP + L-Cysteinyl-tRNA(Cys)  (cytosol)

6. L-Glutamine:tRNA(Gln) ligase (AMP-forming), EC 6.1.1.18
   ATP + L-Glutamine + H+ + tRNA(Gln) → PPi + AMP + Gln-tRNA(Gln)  (cytosol)

7. Glycine:tRNA(Gly) ligase (AMP-forming), EC 6.1.1.14
   ATP + Glycine + H+ + tRNA(Gly) → PPi + AMP + Glycyl-tRNA(Gly)  (cytosol)

8. L-Histidine:tRNA(His) ligase (AMP-forming), EC 6.1.1.21
   ATP + H+ + L-Histidine + tRNA(His) → PPi + AMP + L-Histidyl-tRNA(His)  (cytosol)

9. L-Isoleucine:tRNA(Ile) ligase (AMP-forming), EC 6.1.1.5
   ATP + H+ + L-Isoleucine + tRNA(Ile) → PPi + AMP + L-Isoleucyl-tRNA(Ile)  (cytosol)

10. L-Leucine:tRNA(Leu) ligase (AMP-forming), EC 6.1.1.4
   ATP + H+ + L-Leucine + tRNA(Leu) → PPi + AMP + L-Leucyl-tRNA  (cytosol)

11. L-Methionine:tRNAMet ligase (AMP-forming), EC 6.1.1.10
   ATP + L-Methionine + H+ + tRNA(Met) → PPi + AMP + L-Methionyl-tRNA  (cytosol)

12. L-Phenylalanine:tRNA(Ala) ligase (AMP-forming), EC 6.1.1.20
   ATP + L-Phenylalanine + H+ + tRNA(Phe) → PPi + AMP + L-Phenylalanyl-tRNA(Phe)  (cytosol)

13. L-Proline:tRNA(Pro) ligase (AMP-forming), EC 6.1.1.15
   ATP + H+ + L-Proline + tRNA(Pro) → PPi + AMP + L-Prolyl-tRNA(Pro)  (cytosol)

14. L-Serine:tRNA(Ser) ligase (AMP-forming), EC 6.1.1.11
   ATP + L-Serine + tRNA(Ser) → PPi + AMP + L-Seryl-tRNA(Ser)  (cytosol)

15. L-Threonine:tRNA(Thr) ligase (AMP-forming), EC 6.1.1.3
   ATP + L-Threonine + tRNA(Thr) → PPi + AMP + L-Threonyl-tRNA(Thr)  (cytosol)

16. L-Tryptophan -tRNA(Trp) ligase (AMP-forming), EC 6.1.1.2
   ATP + L-Tryptophan + H+ + tRNA(Trp) → PPi + AMP + L-Tryptophanyl-tRNA(Trp)  (cytosol)

17. L-Valine:tRNAVal ligase (AMP-forming), EC 6.1.1.9
   ATP + H+ + L-Valine + tRNA(Val) → PPi + AMP + L-Valyl-tRNA(Val)  (cytosol)

18. L-Aspartate:tRNA(Asp) ligase (AMP-forming), EC 6.1.1.12, 6.1.1.23
   ATP + L-Aspartate + H+ + tRNA(Asp) → PPi + AMP + L-Aspartyl-tRNA(Asp)  (cytosol)